(R)-pantothenate biosynthesis in Spirobacillus cienkowskii

Class: Cofactor biosynthesis. Proteins placed by automatic annotation (unreviewed entries).

Sub-pathway: (R)-pantoate from 3-methyl-2-oxobutanoate
Step 1 of 2: 3-methyl-2-oxobutanoate hydroxymethyltransferase (EC 2.1.2.11). Genes: panB (DCC88_06165, A0A369KR80)
  (6R)-5,10-methylene-5,6,7,8-tetrahydrofolate + 3-methyl-2-oxobutanoate + H2O = 2-dehydropantoate + (6S)-5,6,7,8-tetrahydrofolate [RHEA:11824]

Sub-pathway: (R)-pantothenate from (R)-pantoate and beta-alanine
Step 1 of 1: pantoate--beta-alanine ligase (AMP-forming) (EC 6.3.2.1). Genes: panC (DCC88_04690, A0A369KT75)
  (R)-pantoate + beta-alanine + ATP = (R)-pantothenate + AMP + diphosphate + H(+) [RHEA:10912]
